L-histidine degradation into L-glutamate in Clostridium tetani E88

Class: Amino-acid degradation. Proteins placed by automatic annotation (unreviewed entries).

Sub-pathway: N-formimidoyl-L-glutamate from L-histidine
Step 2 of 3: urocanate hydratase (EC 4.2.1.49). Genes: CTC_02321 (Q891P8)
  4-imidazolone-5-propanoate = trans-urocanate + H2O [RHEA:13101]

Not placed at a step:
Other members. Genes: CTC_02305 (Q891R2)
